A KEGG organism pathway
Organism: Peterkaempfera bronchialis (Prokaryotes > Bacteria > Actinomycetota > Peterkaempfera)
The steps and any description are KEGG's general ones. This genome's genes are matched to them by orthology.

## Reaction sequence 1
1) L-Aspartate => Iminoaspartate. L-Aspartate + Oxygen <=> Iminoaspartate + Hydrogen peroxide (R00481, EC 1.4.3.16). Catalysed by L-aspartate oxidase: C7M71_017250.
2) Iminoaspartate => Quinolinate. Quinolinate + 2 H2O + Orthophosphate <=> Iminoaspartate + Glycerone phosphate (R04292, EC 2.5.1.72). Catalysed by quinolinate synthase: C7M71_006610.
3) Quinolinate => Nicotinate D-ribonucleotide. Nicotinate D-ribonucleotide + Diphosphate + CO2 <=> Quinolinate + 5-Phospho-alpha-D-ribose 1-diphosphate (R03348, EC 2.4.2.19). Catalysed by nicotinate-nucleotide pyrophosphorylase (carboxylating): C7M71_017255.
4) Nicotinate D-ribonucleotide <=> Deamino-NAD+. ATP + Nicotinate D-ribonucleotide <=> Diphosphate + Deamino-NAD+ (R03005, EC 2.7.7.18). Catalysed by nicotinate-nucleotide adenylyltransferase: C7M71_008860.
5) Deamino-NAD+ => NAD+. ATP + Deamino-NAD+ + L-Glutamine + H2O <=> AMP + Diphosphate + NAD+ + L-Glutamate (R00257, EC 6.3.5.1). Catalysed by NAD+ synthase (glutamine-hydrolysing): C7M71_007005.

## Further reactions
* Maleic acid <=> Fumarate (R01087, EC 5.2.1.1). Catalysed by maleate isomerase: C7M71_018270.
* Succinate semialdehyde => Succinate. Succinate semialdehyde + NAD+ + H2O <=> Succinate + NADH + H+ (R00713, EC 1.2.1.16). Catalysed by succinate-semialdehyde dehydrogenase / glutarate-semialdehyde dehydrogenase: C7M71_012915, C7M71_011525, C7M71_029965.
* Succinate semialdehyde => Succinate. Succinate semialdehyde + NADP+ + H2O <=> Succinate + NADPH + H+ (R00714, EC 1.2.1.16, 1.2.1.79). Catalysed by succinate-semialdehyde dehydrogenase / glutarate-semialdehyde dehydrogenase: C7M71_012915, C7M71_011525, C7M71_029965.
* Nicotinate D-ribonucleotide <=> Nicotinate. Nicotinate D-ribonucleotide + Diphosphate + ADP + Orthophosphate <=> Nicotinate + 5-Phospho-alpha-D-ribose 1-diphosphate + ATP + H2O + H+ (R01724, EC 6.3.4.21). Catalysed by nicotinate phosphoribosyltransferase: C7M71_010125.
* Nicotinate D-ribonucleotide => Nicotinate D-ribonucleoside. Nicotinate D-ribonucleotide + H2O <=> Nicotinate D-ribonucleoside + Orthophosphate (R03346, EC 3.1.3.5). Catalysed by 5'-nucleotidase: C7M71_013515, C7M71_026500; 5'-nucleotidase: C7M71_009970; 5'/3'-nucleotidase: C7M71_022005.
* Nicotinate D-ribonucleoside <=> Nicotinate. Nicotinate D-ribonucleoside + Orthophosphate <=> Nicotinate + alpha-D-Ribose 1-phosphate + H+ (R02295, EC 2.4.2.1). Catalysed by purine-nucleoside phosphorylase: C7M71_010985.
* Deamino-NAD+ => Nicotinate D-ribonucleotide. Deamino-NAD+ + H2O <=> AMP + Nicotinate D-ribonucleotide (R03004, EC 3.6.1.22). Catalysed by NAD+ diphosphatase: C7M71_019940.
* Nicotinamide => Nicotinate. Nicotinamide + H2O <=> Nicotinate + Ammonia (R01268, EC 3.5.1.19). Catalysed by nicotinamidase/pyrazinamidase: C7M71_010130.
* NAD+ => Nicotinamide D-ribonucleotide. NAD+ + H2O <=> AMP + Nicotinamide D-ribonucleotide (R00103, EC 3.6.1.22). Catalysed by NAD+ diphosphatase: C7M71_019940.
* Nicotinamide D-ribonucleotide <=> NAD+. ATP + Nicotinamide D-ribonucleotide <=> Diphosphate + NAD+ (R00137, EC 2.7.7.18). Catalysed by nicotinate-nucleotide adenylyltransferase: C7M71_008860.
* NAD+ => NADP+. ATP + NAD+ <=> ADP + NADP+ (R00104, EC 2.7.1.23). Catalysed by NAD+ kinase: C7M71_024455.
* Nicotinamide D-ribonucleotide => Nicotinate D-ribonucleotide. Nicotinamide D-ribonucleotide + H2O <=> Nicotinate D-ribonucleotide + Ammonia (R02322, EC 3.5.1.42). Catalysed by nicotinamide-nucleotide amidase: C7M71_022215.
* Nicotinamide D-ribonucleotide => Nicotinamide-beta-riboside. Nicotinamide D-ribonucleotide + H2O <=> Nicotinamide-beta-riboside + Orthophosphate (R02323, EC 3.1.3.5). Catalysed by 5'-nucleotidase: C7M71_013515, C7M71_026500; 5'-nucleotidase: C7M71_009970; 5'/3'-nucleotidase: C7M71_022005.
* Nicotinamide-beta-riboside <=> Nicotinamide. Nicotinamide-beta-riboside + Orthophosphate <=> Nicotinamide + alpha-D-Ribose 1-phosphate (R02294, EC 2.4.2.1). Catalysed by purine-nucleoside phosphorylase: C7M71_010985.

Name of this pathway: Nicotinate and nicotinamide metabolism - Peterkaempfera bronchialis
KEGG pathway stri00760
Class: Metabolism > Metabolism of cofactors and vitamins

## Modules complete in this genome
* NAD biosynthesis, aspartate => quinolinate => NAD (M00115)
